Phospholipid metabolism in Pseudolactococcus plantarum

Class: Lipid metabolism. Proteins placed by automatic annotation (unreviewed entries).

Member: acyl phosphate:glycerol-3-phosphate acyltransferase (EC 2.3.1.275). Genes: plsY (RU87_GL000293, A0A2A5RXX4)
  an acyl phosphate + sn-glycerol 3-phosphate = a 1-acyl-sn-glycero-3-phosphate + phosphate [RHEA:34075]
Member: phosphate acyltransferase (EC 2.3.1.274). Genes: plsX (RU87_GL000062, A0A2A5S422)
  a fatty acyl-[ACP] + phosphate = an acyl phosphate + holo-[ACP] [RHEA:42292]
